Organism: Kalanchoe marnieriana
Source: PlantRegMap
Method: promoter scan with the factor's binding motif, no further support

Genes with the motif in their promoter (992):
Kalax.0056s0076 Kalax.0378s0022 Kalax.0140s0043 Kalax.0785s0023 Kalax.0421s0043 Kalax.0507s0019 Kalax.0049s0143 Kalax.0342s0015 Kalax.0146s0029 Kalax.0309s0028 Kalax.1196s0004 Kalax.0283s0057 Kalax.0154s0050 Kalax.0363s0026 Kalax.0013s0010 Kalax.0494s0015 Kalax.1419s0004 Kalax.0023s0107 Kalax.0871s0012 Kalax.0938s0015 Kalax.0034s0022 Kalax.0006s0164 Kalax.0518s0017 Kalax.0006s0161 Kalax.0412s0026
Kalax.0068s0089 Kalax.0371s0055 Kalax.0305s0009 Kalax.0535s0022 Kalax.0044s0164 Kalax.0370s0033 Kalax.0037s0043 Kalax.1153s0010 Kalax.1383s0006 Kalax.0066s0058 Kalax.0055s0052 Kalax.0081s0099 Kalax.0596s0010 Kalax.0932s0003 Kalax.2023s0001 Kalax.1203s0004 Kalax.0287s0045 Kalax.1442s0004 Kalax.0385s0020 Kalax.0278s0011 Kalax.0314s0035 Kalax.0515s0023 Kalax.0014s0081 Kalax.0135s0076 Kalax.0305s0011
Kalax.0369s0012 Kalax.0661s0009 Kalax.0026s0026 Kalax.0921s0008 Kalax.0598s0015 Kalax.0174s0001 Kalax.0267s0004 Kalax.0075s0008 Kalax.1114s0008 Kalax.0015s0008 Kalax.0100s0059 Kalax.0016s0050 Kalax.0016s0157 Kalax.0043s0087 Kalax.1074s0013 Kalax.0462s0011 Kalax.0002s0084 Kalax.0315s0013 Kalax.0861s0019 Kalax.0066s0001 Kalax.0011s0060 Kalax.0138s0026 Kalax.0835s0023 Kalax.0068s0046 Kalax.0522s0024
Kalax.0263s0025 Kalax.0173s0009 Kalax.0172s0068 Kalax.0300s0017 Kalax.0106s0035 Kalax.0352s0014 Kalax.1194s0008 Kalax.0266s0042 Kalax.0009s0192 Kalax.0684s0009 Kalax.0110s0073 Kalax.0401s0004 Kalax.0634s0019 Kalax.0655s0021 Kalax.0130s0078 Kalax.1510s0001 Kalax.0155s0048 Kalax.0022s0007 Kalax.0158s0067 Kalax.0057s0015 Kalax.0697s0004 Kalax.0020s0144 Kalax.0120s0064 Kalax.0241s0038 Kalax.0249s0040
Kalax.1062s0003 Kalax.0427s0007 Kalax.0065s0039 Kalax.0019s0162 Kalax.0379s0032 Kalax.0004s0225 Kalax.0341s0046 Kalax.0148s0047 Kalax.0056s0084 Kalax.0126s0069 Kalax.0246s0026 Kalax.0145s0031 Kalax.0026s0029 Kalax.0255s0039 Kalax.0946s0012 Kalax.0142s0049 Kalax.0154s0038 Kalax.0027s0054 Kalax.0643s0022 Kalax.0142s0028 Kalax.0710s0006 Kalax.0109s0036 Kalax.0336s0033 Kalax.1588s0001 Kalax.0012s0149
Kalax.0670s0027 Kalax.0115s0059 Kalax.1093s0002 Kalax.0204s0067 Kalax.0802s0012 Kalax.0114s0114 Kalax.0068s0034 Kalax.0003s0007 Kalax.0783s0022 Kalax.1148s0003 Kalax.0856s0004 Kalax.0045s0116 Kalax.0204s0031 Kalax.0087s0018 Kalax.1427s0001 Kalax.0092s0076 Kalax.1601s0002 Kalax.0660s0022 Kalax.0072s0090 Kalax.0009s0280 Kalax.0022s0147 Kalax.0092s0029 Kalax.0776s0016 Kalax.0289s0028 Kalax.0385s0010
Kalax.0554s0015 Kalax.0029s0009 Kalax.0164s0084 Kalax.1087s0009 Kalax.0887s0002 Kalax.1200s0007 Kalax.0674s0004 Kalax.0011s0027 Kalax.0322s0014 Kalax.0230s0055 Kalax.0126s0030 Kalax.0793s0009 Kalax.0957s0006 Kalax.0164s0015 Kalax.0114s0121 Kalax.0030s0035 Kalax.0303s0045 Kalax.1556s0003 Kalax.0598s0018 Kalax.0029s0026 Kalax.0233s0034 Kalax.1064s0007 Kalax.0129s0052 Kalax.0164s0060 Kalax.0034s0023
Kalax.0084s0089 Kalax.0103s0082 Kalax.0170s0033 Kalax.1276s0001 Kalax.1074s0010 Kalax.0011s0054 Kalax.0464s0033 Kalax.0121s0050 Kalax.0008s0028 Kalax.0536s0024 Kalax.0090s0079 Kalax.1339s0004 Kalax.0026s0078 Kalax.0414s0005 Kalax.0161s0037 Kalax.0840s0010 Kalax.0845s0011 Kalax.0092s0048 Kalax.0856s0002 Kalax.0646s0027 Kalax.0586s0028 Kalax.0220s0008 Kalax.0724s0022 Kalax.0060s0069 Kalax.0478s0023
Kalax.0038s0094 Kalax.1401s0005 Kalax.0408s0028 Kalax.0136s0074 Kalax.0071s0055 Kalax.0022s0197 Kalax.0141s0064 Kalax.0062s0090 Kalax.0019s0007 Kalax.0350s0024 Kalax.0895s0008 Kalax.0366s0002 Kalax.0054s0098 Kalax.0035s0134 Kalax.0022s0163 Kalax.0027s0048 Kalax.1276s0002 Kalax.0041s0032 Kalax.0467s0016 Kalax.0363s0042 Kalax.0232s0050 Kalax.0440s0003 Kalax.0013s0097 Kalax.0872s0014 Kalax.0067s0077
Kalax.0107s0026 Kalax.0041s0100 Kalax.0280s0012 Kalax.0621s0005 Kalax.0429s0019 Kalax.0002s0030 Kalax.0032s0079 Kalax.0006s0251 Kalax.0286s0042 Kalax.0773s0004 Kalax.0013s0081 Kalax.0938s0008 Kalax.0239s0038 Kalax.0089s0011 Kalax.0510s0028 Kalax.0211s0039 Kalax.0071s0057 Kalax.0895s0001 Kalax.1148s0004 Kalax.0115s0090 Kalax.0017s0047 Kalax.0522s0004 Kalax.0566s0016 Kalax.0364s0029 Kalax.0064s0104
Kalax.0067s0044 Kalax.0069s0012 Kalax.0522s0014 Kalax.0082s0081 Kalax.0315s0036 Kalax.0170s0034 Kalax.0307s0043 Kalax.0049s0082 Kalax.0415s0024 Kalax.0496s0028 Kalax.0061s0014 Kalax.0906s0011 Kalax.0322s0011 Kalax.0634s0026 Kalax.0089s0044 Kalax.0059s0082 Kalax.0258s0030 Kalax.1541s0003 Kalax.0049s0089 Kalax.0471s0007 Kalax.0510s0013 Kalax.0110s0004 Kalax.0026s0072 Kalax.0361s0033 Kalax.0365s0001
Kalax.0225s0063 Kalax.0074s0004 Kalax.0921s0007 Kalax.0856s0015 Kalax.0146s0059 Kalax.0057s0113 Kalax.0070s0019 Kalax.1222s0007 Kalax.0638s0012 Kalax.0598s0019 Kalax.0234s0051 Kalax.0040s0055 Kalax.0335s0048 Kalax.0322s0024 Kalax.0049s0088 Kalax.1199s0004 Kalax.0207s0012 Kalax.0349s0012 Kalax.0074s0028 Kalax.0111s0050 Kalax.1606s0002 Kalax.0005s0308 Kalax.0017s0223 Kalax.0194s0043 Kalax.0843s0015
Kalax.0280s0038 Kalax.0269s0018 Kalax.0135s0045 Kalax.1358s0002 Kalax.0199s0025 Kalax.0512s0012 Kalax.0109s0004 Kalax.0027s0117 Kalax.0629s0006 Kalax.0002s0011 Kalax.1016s0009 Kalax.0059s0031 Kalax.0013s0094 Kalax.0352s0032 Kalax.0258s0023 Kalax.0359s0007 Kalax.0108s0017 Kalax.0008s0068 Kalax.0034s0021 Kalax.0049s0081 Kalax.0015s0127 Kalax.0084s0009 Kalax.0745s0018 Kalax.0290s0006 Kalax.0405s0010
Kalax.0865s0001 Kalax.0058s0083 Kalax.0002s0139 Kalax.1424s0001 Kalax.0022s0088 Kalax.0233s0022 Kalax.0001s0177 Kalax.0599s0016 Kalax.0450s0020 Kalax.0059s0045 Kalax.0073s0021 Kalax.1150s0002 Kalax.0052s0048 Kalax.0136s0073 Kalax.0068s0032 Kalax.0019s0105 Kalax.0040s0113 Kalax.0246s0030 Kalax.0060s0110 Kalax.0197s0011 Kalax.0326s0001 Kalax.0021s0084 Kalax.0166s0079 Kalax.0155s0029 Kalax.0003s0006
Kalax.0157s0026 Kalax.1081s0002 Kalax.0034s0195 Kalax.0603s0009 Kalax.0326s0002 Kalax.0442s0026 Kalax.0034s0010 Kalax.0578s0016 Kalax.0835s0005 Kalax.1165s0011 Kalax.0402s0030 Kalax.0898s0012 Kalax.0931s0012 Kalax.0354s0043 Kalax.0155s0002 Kalax.0345s0024 Kalax.0179s0059 Kalax.0071s0063 Kalax.0814s0008 Kalax.0510s0016 Kalax.0084s0032 Kalax.0124s0041 Kalax.0007s0206 Kalax.0427s0002 Kalax.0370s0017
Kalax.0012s0173 Kalax.0056s0085 Kalax.0413s0029 Kalax.2069s0001 Kalax.0653s0008 Kalax.0038s0002 Kalax.0490s0015 Kalax.0757s0013 Kalax.0246s0014 Kalax.0503s0011 Kalax.0032s0054 Kalax.0311s0036 Kalax.0703s0005 Kalax.0282s0007 Kalax.0608s0001 Kalax.0144s0032 Kalax.0162s0089 Kalax.0064s0024 Kalax.0299s0033 Kalax.1614s0001 Kalax.0178s0031 Kalax.0202s0005 Kalax.0165s0015 Kalax.0677s0003 Kalax.0039s0073
Kalax.0445s0049 Kalax.0196s0094 Kalax.0258s0052 Kalax.1107s0009 Kalax.0869s0011 Kalax.0964s0003 Kalax.0038s0138 Kalax.0771s0020 Kalax.0276s0046 Kalax.0132s0067 Kalax.0020s0142 Kalax.0452s0011 Kalax.1817s0003 Kalax.0482s0024 Kalax.0134s0034 Kalax.0903s0005 Kalax.1002s0005 Kalax.0110s0049 Kalax.0513s0020 Kalax.1139s0006 Kalax.0199s0011 Kalax.0249s0044 Kalax.0038s0175 Kalax.0972s0003 Kalax.0106s0021
Kalax.0619s0009 Kalax.0109s0041 Kalax.0043s0007 Kalax.0058s0115 Kalax.0056s0008 Kalax.0021s0085 Kalax.0375s0009 Kalax.0012s0148 Kalax.0072s0030 Kalax.0004s0258 Kalax.0230s0043 Kalax.1165s0008 Kalax.0925s0001 Kalax.0104s0054 Kalax.0137s0079 Kalax.0393s0024 Kalax.0050s0087 Kalax.0026s0075 Kalax.0261s0005 Kalax.0067s0119 Kalax.0052s0078 Kalax.0028s0030 Kalax.1453s0005 Kalax.0297s0006 Kalax.0608s0017
Kalax.0069s0057 Kalax.0568s0003 Kalax.0161s0029 Kalax.1190s0003 Kalax.0371s0020 Kalax.0405s0012 Kalax.0097s0033 Kalax.0280s0039 Kalax.0964s0002 Kalax.0097s0032 Kalax.0661s0008 Kalax.0130s0024 Kalax.1055s0009 Kalax.1016s0005 Kalax.0110s0060 Kalax.0827s0002 Kalax.0263s0070 Kalax.0565s0029 Kalax.0277s0036 Kalax.0082s0045 Kalax.0428s0023 Kalax.0572s0024 Kalax.0285s0039 Kalax.0502s0018 Kalax.1020s0008
Kalax.0368s0011 Kalax.0007s0165 Kalax.0339s0023 Kalax.0248s0043 Kalax.0560s0009 Kalax.0082s0035 Kalax.0683s0007 Kalax.0872s0019 Kalax.0637s0017 Kalax.0091s0030 Kalax.0380s0016 Kalax.1005s0011 Kalax.0054s0105 Kalax.0408s0017 Kalax.0006s0149 Kalax.0058s0054 Kalax.0204s0066 Kalax.0559s0012 Kalax.1763s0001 Kalax.0038s0022 Kalax.0239s0007 Kalax.0067s0055 Kalax.0419s0007 Kalax.0366s0029 Kalax.0011s0062
Kalax.0004s0124 Kalax.0164s0053 Kalax.0010s0171 Kalax.0094s0038 Kalax.0776s0019 Kalax.0102s0039 Kalax.0012s0247 Kalax.0086s0011 Kalax.0269s0031 Kalax.0079s0075 Kalax.0039s0089 Kalax.0579s0028 Kalax.0102s0094 Kalax.0040s0121 Kalax.0038s0123 Kalax.0221s0022 Kalax.0166s0002 Kalax.0058s0035 Kalax.0004s0081 Kalax.0109s0017 Kalax.1222s0008 Kalax.0202s0008 Kalax.0540s0023 Kalax.0219s0036 Kalax.0131s0039
Kalax.0578s0008 Kalax.0240s0016 Kalax.0009s0247 Kalax.0491s0034 Kalax.0586s0029 Kalax.0010s0196 Kalax.0070s0043 Kalax.0092s0100 Kalax.1695s0002 Kalax.0648s0011 Kalax.0592s0006 Kalax.0012s0142 Kalax.0444s0025 Kalax.0052s0066 Kalax.0119s0016 Kalax.1325s0009 Kalax.0168s0030 Kalax.0605s0020 Kalax.0821s0013 Kalax.0140s0073 Kalax.0062s0046 Kalax.0088s0082 Kalax.0658s0001 Kalax.0210s0061 Kalax.0060s0070
Kalax.0646s0023 Kalax.0177s0023 Kalax.0017s0176 Kalax.0001s0149 Kalax.1283s0002 Kalax.1588s0004 Kalax.0004s0167 Kalax.0774s0003 Kalax.0018s0141 Kalax.0190s0037 Kalax.0196s0042 Kalax.0733s0011 Kalax.0008s0015 Kalax.0371s0039 Kalax.0496s0029 Kalax.0083s0030 Kalax.0377s0059 Kalax.0417s0031 Kalax.1695s0001 Kalax.0284s0016 Kalax.0124s0043 Kalax.0308s0034 Kalax.0370s0034 Kalax.1803s0001 Kalax.0115s0058
Kalax.0109s0005 Kalax.0602s0019 Kalax.0530s0005 Kalax.0262s0044 Kalax.0333s0029 Kalax.0489s0012 Kalax.0088s0017 Kalax.0706s0020 Kalax.0135s0068 Kalax.0726s0008 Kalax.0494s0019 Kalax.0029s0044 Kalax.0931s0002 Kalax.0746s0017 Kalax.0221s0014 Kalax.0130s0080 Kalax.0461s0008 Kalax.0028s0186 Kalax.0510s0030 Kalax.0110s0033 Kalax.0941s0002 Kalax.0833s0017 Kalax.0773s0022 Kalax.0031s0103 Kalax.0655s0014
Kalax.0009s0202 Kalax.0124s0040 Kalax.0068s0080 Kalax.1139s0007 Kalax.0736s0011 Kalax.0132s0030 Kalax.0541s0017 Kalax.0512s0019 Kalax.0830s0001 Kalax.0722s0004 Kalax.1113s0001 Kalax.0258s0087 Kalax.0686s0004 Kalax.0670s0032 Kalax.0670s0030 Kalax.0572s0023 Kalax.1383s0004 Kalax.0478s0009 Kalax.0336s0002 Kalax.0254s0045 Kalax.0038s0003 Kalax.0115s0089 Kalax.0023s0072 Kalax.0119s0001 Kalax.0002s0102
Kalax.0155s0038 Kalax.0042s0019 Kalax.0058s0053 Kalax.0366s0032 Kalax.0139s0072 Kalax.0954s0004 Kalax.0396s0032 Kalax.0931s0007 Kalax.0210s0060 Kalax.0141s0016 Kalax.0045s0107 Kalax.0004s0074 Kalax.1062s0002 Kalax.0060s0129 Kalax.0108s0054 Kalax.0147s0055 Kalax.0899s0010 Kalax.0090s0053 Kalax.0048s0075 Kalax.0014s0039 Kalax.0258s0079 Kalax.0722s0022 Kalax.1163s0001 Kalax.0425s0001 Kalax.0555s0019
Kalax.0150s0064 Kalax.0839s0012 Kalax.0626s0017 Kalax.1253s0001 Kalax.0309s0021 Kalax.0023s0116 Kalax.0396s0002 Kalax.0493s0046 Kalax.0415s0019 Kalax.0754s0004 Kalax.0062s0042 Kalax.1351s0005 Kalax.0026s0180 Kalax.0680s0002 Kalax.1020s0001 Kalax.0403s0011 Kalax.0132s0011 Kalax.0017s0186 Kalax.1084s0002 Kalax.0388s0028 Kalax.0329s0046 Kalax.0128s0067 Kalax.0287s0030 Kalax.0333s0039 Kalax.0034s0168
Kalax.0214s0017 Kalax.0275s0034 Kalax.0001s0124 Kalax.0605s0021 Kalax.0103s0027 Kalax.0280s0011 Kalax.1092s0014 Kalax.0056s0007 Kalax.0008s0031 Kalax.1025s0014 Kalax.0107s0030 Kalax.0200s0037 Kalax.0115s0076 Kalax.0661s0021 Kalax.0021s0100 Kalax.1374s0003 Kalax.0242s0017 Kalax.0425s0008 Kalax.0005s0150 Kalax.2667s0001 Kalax.0785s0008 Kalax.0493s0047 Kalax.0319s0032 Kalax.0509s0005 Kalax.0104s0014
Kalax.0987s0010 Kalax.0179s0062 Kalax.0135s0009 Kalax.0154s0037 Kalax.0060s0051 Kalax.1296s0001 Kalax.0060s0100 Kalax.0142s0074 Kalax.0781s0007 Kalax.0166s0005 Kalax.0068s0101 Kalax.0191s0055 Kalax.0027s0103 Kalax.0143s0051 Kalax.0127s0026 Kalax.0387s0023 Kalax.0913s0006 Kalax.0025s0035 Kalax.0114s0063 Kalax.0520s0012 Kalax.0982s0003 Kalax.0025s0034 Kalax.0159s0058 Kalax.0094s0040 Kalax.0485s0006
Kalax.0097s0088 Kalax.0757s0012 Kalax.0020s0116 Kalax.0023s0057 Kalax.0901s0015 Kalax.0515s0014 Kalax.0137s0070 Kalax.0049s0139 Kalax.0085s0082 Kalax.1204s0009 Kalax.0299s0035 Kalax.0049s0138 Kalax.0394s0014 Kalax.0592s0005 Kalax.0068s0111 Kalax.1353s0003 Kalax.0648s0005 Kalax.0361s0013 Kalax.0361s0037 Kalax.0444s0033 Kalax.0170s0039 Kalax.0509s0021 Kalax.0253s0034 Kalax.0007s0093 Kalax.0001s0275
Kalax.0073s0101 Kalax.0839s0009 Kalax.0013s0103 Kalax.0670s0033 Kalax.1050s0004 Kalax.0178s0015 Kalax.0091s0001 Kalax.0092s0098 Kalax.0065s0027 Kalax.0001s0030 Kalax.0122s0002 Kalax.0896s0011 Kalax.0486s0004 Kalax.0660s0021 Kalax.0044s0098 Kalax.1101s0010 Kalax.0090s0027 Kalax.0039s0067 Kalax.0345s0012 Kalax.0130s0015 Kalax.0332s0034 Kalax.0201s0056 Kalax.0750s0007 Kalax.0603s0010 Kalax.0010s0252
Kalax.0444s0023 Kalax.0039s0057 Kalax.0431s0014 Kalax.0634s0018 Kalax.0108s0071 Kalax.0632s0010 Kalax.0006s0213 Kalax.0427s0003 Kalax.0092s0030 Kalax.0184s0019 Kalax.0651s0010 Kalax.0008s0224 Kalax.0361s0019 Kalax.0865s0002 Kalax.0702s0015 Kalax.0661s0029 Kalax.0003s0056 Kalax.0005s0306 Kalax.1627s0002 Kalax.0030s0033 Kalax.0059s0030 Kalax.0092s0022 Kalax.0005s0178 Kalax.1281s0004 Kalax.0321s0038
Kalax.0016s0036 Kalax.0041s0110 Kalax.0004s0312 Kalax.0013s0138 Kalax.0451s0027 Kalax.0046s0041 Kalax.0960s0008 Kalax.0028s0113 Kalax.0835s0020 Kalax.0530s0006 Kalax.0382s0008 Kalax.0431s0019 Kalax.0110s0079 Kalax.0405s0018 Kalax.0046s0020 Kalax.0298s0012 Kalax.0019s0016 Kalax.0010s0037 Kalax.0004s0166 Kalax.0350s0020 Kalax.1153s0006 Kalax.0548s0007 Kalax.0482s0030 Kalax.0595s0001 Kalax.0465s0013
Kalax.0065s0037 Kalax.0425s0007 Kalax.0147s0026 Kalax.0603s0002 Kalax.0197s0030 Kalax.0355s0008 Kalax.0243s0016 Kalax.0254s0038 Kalax.0503s0035 Kalax.0549s0037 Kalax.0581s0016 Kalax.0136s0103 Kalax.0021s0048 Kalax.0393s0030 Kalax.0698s0017 Kalax.0011s0066 Kalax.0097s0081 Kalax.0026s0016 Kalax.0350s0002 Kalax.1170s0003 Kalax.0530s0036 Kalax.0114s0109 Kalax.0991s0003 Kalax.0287s0010 Kalax.0199s0007
Kalax.0152s0074 Kalax.0794s0009 Kalax.0646s0017 Kalax.1182s0014 Kalax.0315s0012 Kalax.0097s0022 Kalax.0784s0003 Kalax.1401s0002 Kalax.0345s0047 Kalax.0655s0013 Kalax.0164s0012 Kalax.0360s0023 Kalax.1493s0008 Kalax.1324s0004 Kalax.0016s0029 Kalax.0355s0024 Kalax.0525s0017 Kalax.0061s0022 Kalax.0032s0111 Kalax.0483s0010 Kalax.0031s0003 Kalax.1325s0010 Kalax.0987s0011 Kalax.1401s0007 Kalax.0340s0018
Kalax.1105s0009 Kalax.0052s0065 Kalax.0282s0028 Kalax.0316s0003 Kalax.0873s0018 Kalax.0959s0005 Kalax.0470s0002 Kalax.0399s0018 Kalax.0010s0234 Kalax.0057s0123 Kalax.0370s0018 Kalax.0299s0004 Kalax.0099s0061 Kalax.0317s0007 Kalax.1283s0003 Kalax.0864s0007 Kalax.0066s0095 Kalax.1052s0009 Kalax.0262s0025 Kalax.0119s0022 Kalax.1401s0003 Kalax.0115s0063 Kalax.0943s0002 Kalax.0270s0029 Kalax.1144s0004
Kalax.0112s0086 Kalax.0071s0018 Kalax.0024s0112 Kalax.0731s0007 Kalax.0035s0048 Kalax.0100s0096 Kalax.0604s0007 Kalax.0181s0009 Kalax.0061s0041 Kalax.0285s0012 Kalax.0320s0027 Kalax.0434s0025 Kalax.0259s0022 Kalax.0445s0010 Kalax.0856s0013 Kalax.0669s0031 Kalax.0337s0030 Kalax.0833s0009 Kalax.0397s0002 Kalax.0075s0052 Kalax.0059s0005 Kalax.0160s0049 Kalax.0331s0019 Kalax.0239s0045 Kalax.1171s0001
Kalax.0873s0008 Kalax.0050s0048 Kalax.0836s0003 Kalax.0005s0189 Kalax.0195s0053 Kalax.0732s0008 Kalax.0928s0009 Kalax.0322s0010 Kalax.0444s0022 Kalax.0745s0010 Kalax.0168s0033 Kalax.0860s0010 Kalax.0001s0099 Kalax.1302s0011 Kalax.0422s0002 Kalax.0360s0032 Kalax.0347s0041 Kalax.0249s0048 Kalax.0006s0150 Kalax.0008s0116 Kalax.1383s0001 Kalax.1351s0006 Kalax.0126s0068 Kalax.0508s0019 Kalax.0017s0027
Kalax.0298s0010 Kalax.0178s0080 Kalax.0002s0025 Kalax.0006s0162 Kalax.1174s0007 Kalax.0196s0102 Kalax.0503s0034 Kalax.0246s0017 Kalax.0225s0062 Kalax.0022s0043 Kalax.0134s0003 Kalax.0164s0028 Kalax.0008s0115 Kalax.0526s0028 Kalax.0010s0170 Kalax.1453s0004 Kalax.0272s0038 Kalax.0193s0045 Kalax.0112s0032 Kalax.1173s0001 Kalax.0020s0184 Kalax.0730s0005 Kalax.0001s0276 Kalax.0030s0060 Kalax.0351s0058
Kalax.0012s0117 Kalax.0479s0012 Kalax.0017s0225 Kalax.0098s0040 Kalax.0145s0019 Kalax.0464s0015 Kalax.0017s0224 Kalax.0016s0038 Kalax.1033s0001 Kalax.0189s0050 Kalax.0419s0035 Kalax.0442s0033 Kalax.0743s0002 Kalax.0057s0039 Kalax.0386s0010 Kalax.0256s0036 Kalax.0328s0009

Regulon: Kalax.0176s0055 targets
